Phenylalanine metabolism - Enterobacter cloacae ECNIH5
KEGG pathway ecli00360
Organism: Enterobacter cloacae ECNIH5 (Prokaryotes > Bacteria > Enterobacteria > Enterobacter)
Genes are placed on KEGG's reference pathway by orthology. The organism may not use every step.
Class: Metabolism > Amino acid metabolism

Phenylacetate degradation, phenylaxetate => acetyl-CoA/succinyl-CoA (module M00878, complete in this genome):
(1) Phenylacetic acid => Phenylacetyl-CoA. ATP + Phenylacetic acid + CoA <=> AMP + Diphosphate + Phenylacetyl-CoA (R02539, EC 6.2.1.30). Catalysed by phenylacetate-CoA ligase: ECNIH5_11675.
(2) Phenylacetyl-CoA => 2-(1,2-Epoxy-1,2-dihydrophenyl)acetyl-CoA. Phenylacetyl-CoA + Oxygen + NADPH + H+ <=> 2-(1,2-Epoxy-1,2-dihydrophenyl)acetyl-CoA + H2O + NADP+ (R09838, EC 1.14.13.149). Catalysed by ring-1,2-phenylacetyl-CoA epoxidase subunit PaaA: paaA (ECNIH5_11725); ring-1,2-phenylacetyl-CoA epoxidase subunit PaaB: paaB (ECNIH5_11720); ring-1,2-phenylacetyl-CoA epoxidase subunit PaaC: ECNIH5_11715; ring-1,2-phenylacetyl-CoA epoxidase subunit PaaD: ECNIH5_11710; ring-1,2-phenylacetyl-CoA epoxidase subunit PaaE: ECNIH5_11705.
(3) 2-(1,2-Epoxy-1,2-dihydrophenyl)acetyl-CoA <=> 2-Oxepin-2(3H)-ylideneacetyl-CoA (R09837, EC 5.3.3.18). Catalysed by 2-(1,2-epoxy-1,2-dihydrophenyl)acetyl-CoA isomerase: ECNIH5_11695.
(4) 2-Oxepin-2(3H)-ylideneacetyl-CoA => 3-Oxo-5,6-dehydrosuberyl-CoA semialdehyde. 2-Oxepin-2(3H)-ylideneacetyl-CoA + H2O <=> 3-Oxo-5,6-dehydrosuberyl-CoA semialdehyde (R09836, EC 3.3.2.12). Catalysed by oxepin-CoA hydrolase / 3-oxo-5,6-dehydrosuberyl-CoA semialdehyde dehydrogenase: ECNIH5_11730.
(5) 3-Oxo-5,6-dehydrosuberyl-CoA semialdehyde => 3-Oxo-5,6-dehydrosuberyl-CoA. 3-Oxo-5,6-dehydrosuberyl-CoA semialdehyde + NADP+ + H2O <=> 3-Oxo-5,6-dehydrosuberyl-CoA + NADPH + H+ (R09820, EC 1.2.1.91). Catalysed by oxepin-CoA hydrolase / 3-oxo-5,6-dehydrosuberyl-CoA semialdehyde dehydrogenase: ECNIH5_11730.
(6) 3-Oxo-5,6-dehydrosuberyl-CoA => 5-Carboxy-2-pentenoyl-CoA. 3-Oxo-5,6-dehydrosuberyl-CoA + CoA <=> 5-Carboxy-2-pentenoyl-CoA + Acetyl-CoA (R09839, EC 2.3.1.223). Catalysed by 3-oxo-5,6-didehydrosuberyl-CoA/3-oxoadipyl-CoA thiolase: ECNIH5_11680; 2-(1,2-epoxy-1,2-dihydrophenyl)acetyl-CoA isomerase: ECNIH5_11695.
(7) 5-Carboxy-2-pentenoyl-CoA => (3S)-3-Hydroxyadipyl-CoA. 5-Carboxy-2-pentenoyl-CoA + H2O <=> (3S)-3-Hydroxyadipyl-CoA (R06942, EC 4.2.1.17). Catalysed by enoyl-CoA hydratase: ECNIH5_11700.
(8) (3S)-3-Hydroxyadipyl-CoA => 3-Oxoadipyl-CoA. (3S)-3-Hydroxyadipyl-CoA + NAD+ <=> 3-Oxoadipyl-CoA + NADH + H+ (R06941, EC 1.1.1.157). Catalysed by 3-hydroxybutyryl-CoA dehydrogenase: ECNIH5_11690.
(9) 3-Oxoadipyl-CoA => Succinyl-CoA. Succinyl-CoA + Acetyl-CoA <=> CoA + 3-Oxoadipyl-CoA (R00829, EC 2.3.1.174). Catalysed by 3-oxo-5,6-didehydrosuberyl-CoA/3-oxoadipyl-CoA thiolase: ECNIH5_11680.

Further reactions:
  trans-Cinnamate => cis-3-(3-Carboxyethenyl)-3,5-cyclohexadiene-1,2-diol. trans-Cinnamate + Oxygen + NADH + H+ <=> cis-3-(3-Carboxyethenyl)-3,5-cyclohexadiene-1,2-diol + NAD+ (R06783, EC 1.14.12.19). Catalysed by 3-phenylpropionate/trans-cinnamate dioxygenase ferredoxin reductase component: ECNIH5_17900.
  Phenylpropanoate => cis-3-(Carboxy-ethyl)-3,5-cyclo-hexadiene-1,2-diol. Phenylpropanoate + Oxygen + NADH + H+ <=> cis-3-(Carboxy-ethyl)-3,5-cyclo-hexadiene-1,2-diol + NAD+ (R06782, EC 1.14.12.19). Catalysed by 3-phenylpropionate/trans-cinnamate dioxygenase ferredoxin reductase component: ECNIH5_17900.
  Phenylacetyl-CoA => Phenylacetic acid. Phenylacetyl-CoA + H2O <=> Phenylacetic acid + CoA (R09840, EC 3.1.2.-). Catalysed by acyl-CoA thioesterase: ECNIH5_11685.
  Phenylpyruvate <=> L-Phenylalanine. L-Phenylalanine + 2-Oxoglutarate <=> Phenylpyruvate + L-Glutamate (R00694, EC 2.6.1.1, 2.6.1.57, 2.6.1.9). Catalysed by aspartate aminotransferase: ECNIH5_07565; histidinol-phosphate aminotransferase: ECNIH5_13905; aromatic-amino-acid transaminase: ECNIH5_01750.
  D-Phenylalanine => Phenylpyruvate. D-Phenylalanine + H2O + Quinone <=> Phenylpyruvate + Ammonia + Hydroquinone (R01374, EC 1.4.5.1). Catalysed by D-amino-acid dehydrogenase: ECNIH5_12600.
  Phenylacetaldehyde <=> Phenylacetic acid. Phenylacetaldehyde + NAD+ + H2O <=> Phenylacetic acid + NADH + H+ (R02536, EC 1.2.1.39). Catalysed by phenylacetaldehyde dehydrogenase: ECNIH5_11750.
  2-Phenylacetamide => Phenylacetic acid. 2-Phenylacetamide + H2O <=> Phenylacetic acid + Ammonia (R02540, EC 3.5.1.4). Catalysed by amidase: ECNIH5_13310.
  L-Phenylalanine => N-Acetyl-L-phenylalanine. Acetyl-CoA + L-Phenylalanine <=> CoA + N-Acetyl-L-phenylalanine (R00693, EC 2.3.1.53). Catalysed by L-phenylalanine/L-methionine N-acetyltransferase: ECNIH5_20510.
  L-Phenylalanine => 2-Phenylacetamide. L-Phenylalanine + Oxygen <=> 2-Phenylacetamide + CO2 (R00698, EC 1.11.1.21). Catalysed by catalase-peroxidase: ECNIH5_21420.
  Phenethylamine <=> Phenylacetaldehyde. Phenethylamine + Oxygen + H2O <=> Phenylacetaldehyde + Ammonia + Hydrogen peroxide (R02613, EC 1.4.3.21). Catalysed by primary-amine oxidase: tynA (ECNIH5_11735).

Compounds on the reference map, across all species:
Pyruvate; Acetyl-CoA; Succinate; L-Phenylalanine; L-Tyrosine; Acetaldehyde; Succinyl-CoA; Fumarate; Phenylpyruvate; trans-Cinnamate; Benzoyl-CoA; Phenylacetyl-CoA; 2-Hydroxy-2,4-pentadienoate; Phenylacetaldehyde; 4-Hydroxyphenylacetate; 3-(2-Hydroxyphenyl)propanoate; trans-2-Hydroxycinnamate; alpha-Oxo-benzeneacetic acid; 3-Oxoadipyl-CoA; D-Phenylalanine; 2-Phenylacetamide; 2-Hydroxy-3-phenylpropenoate; N-Acetyl-L-phenylalanine; 4-Hydroxy-2-oxopentanoate; 3-(2,3-Dihydroxyphenyl)propanoate; Phenylacetylglutamine; 2-Hydroxy-6-oxonona-2,4-diene-1,9-dioate; Phenethylamine; 3-Hydroxyphenylacetate; Phenylacetylglycine; Phenyllactate; Phenylpropanoate; 2-Hydroxyphenylacetate; Phenylethyl alcohol; 2,6-Dihydroxyphenylacetate; Phenylacetic acid; 3-(3-Hydroxyphenyl)propanoic acid; cis-3-(Carboxy-ethyl)-3,5-cyclo-hexadiene-1,2-diol; trans-3-Hydroxycinnamate; cis-3-(3-Carboxyethenyl)-3,5-cyclohexadiene-1,2-diol; trans-2,3-Dihydroxycinnamate; 2-Hydroxy-6-ketononatrienedioate; 5-Carboxy-2-pentenoyl-CoA; (3S)-3-Hydroxyadipyl-CoA; Phenylglyoxylyl-CoA; 3-Oxo-5,6-dehydrosuberyl-CoA; 3-Oxo-5,6-dehydrosuberyl-CoA semialdehyde; 2-Oxepin-2(3H)-ylideneacetyl-CoA; 2-(1,2-Epoxy-1,2-dihydrophenyl)acetyl-CoA

Modules complete in this genome:
  Phenylacetate degradation, phenylaxetate => acetyl-CoA/succinyl-CoA (M00878)

Related pathways:
  Glycolysis / Gluconeogenesis; Citrate cycle (TCA cycle); Tyrosine metabolism; Benzoate degradation; Phenylalanine, tyrosine and tryptophan biosynthesis; Styrene degradation
